N(7)-methylguanine-tRNA biosynthesis in Macrostomum lignano

Class: tRNA modification. Proteins placed by automatic annotation (unreviewed entries).

Member: tRNA (guanine(46)-N(7))-methyltransferase (EC 2.1.1.33). Genes: A0A1I8GLR1, A0A1I8H7Q5, A0A1I8I6H8
  guanosine(46) in tRNA + S-adenosyl-L-methionine = N(7)-methylguanosine(46) in tRNA + S-adenosyl-L-homocysteine [RHEA:42708]
